One subsystem of AGORA2 Campylobacter concisus UNSWCD, a genome-scale metabolic model of Campylobacter concisus UNSWCD, version 2.01: 8 reactions and 7 genes.

1. Ferrochelatase, Cytosol
   Fe2+ + Protoporphyrin → 2 proton + Protoheme  (cytosol)
   Genes: UNSWCD_RS06950
   MetaNetX MNXR70157

2. glutamate-1-semialdehyde aminotransferase, EC 5.4.3.8
   L-Glutamate 1-semialdehyde ⇌ 5-Amino-4-oxopentanoate  (cytosol)
   Genes: UNSWCD_RS02435
   MetaNetX MNXR2422

3. Porphobilinogen Synthase, EC 4.2.1.24
   2 5-Amino-4-oxopentanoate → 2 Water + proton + Porphobilinogen  (cytosol)
   Genes: UNSWCD_RS05360
   Rhea 24067; KEGG R00036; MetaNetX MNXR103095

4. Hydroxymethylbilane Synthase, EC 2.5.1.61, 4.3.1.8
   Water + 4 Porphobilinogen → Hydroxymethylbilane + 4 Ammonium  (cytosol)
   Genes: UNSWCD_RS03420
   Rhea 13188; KEGG R00084; MetaNetX MNXR100658

5. Uroporphyrinogen-Iii Synthase, EC 4.2.1.75
   Hydroxymethylbilane → Water + Uroporphyrinogen III  (cytosol)
   Genes: UNSWCD_RS06430
   KEGG R03165; MetaNetX MNXR105139

6. Uroporphyrinogen Decarboxylase (Uroporphyrinogen Iii), EC 4.1.1.37
   4 proton + Uroporphyrinogen III → 4 Carbon dioxide + Coproporphyrinogen III  (cytosol)
   Genes: UNSWCD_RS02365
   KEGG R03197; MetaNetX MNXR105140

7. Coproporphyrinogen Oxidase (O2 Required), EC 1.3.3.3
   Coproporphyrinogen III + 2 proton + O2 → 2 Carbon dioxide + 2 Water + Protoporphyrinogen IX  (cytosol)
   Genes: UNSWCD_RS02130
   Rhea 18260; KEGG R03220; MetaNetX MNXR96880

8. uroporphyrinogen decarboxylase (uroporphyrinogen I), EC 4.1.1.37
   UroporphyrinogenI + 4 proton → 4 Carbon dioxide + Coproporphyrinogen I  (cytosol)
   Genes: UNSWCD_RS02365
   MetaNetX MNXR5289

Subsystem: Heme synthesis